Alpha-ribazole biosynthesis in Alicyclobacillus sacchari

Class: Nucleoside biosynthesis. Proteins placed by automatic annotation (unreviewed entries).

Sub-pathway: alpha-ribazole from 5,6-dimethylbenzimidazole
Step 1 of 2: nicotinate-nucleotide--dimethylbenzimidazole phosphoribosyltransferase (EC 2.4.2.21). Genes: C7445_105147 (A0A4R8LP02)
  5,6-dimethylbenzimidazole + nicotinate beta-D-ribonucleotide = alpha-ribazole 5'-phosphate + nicotinate + H(+) [RHEA:11196]
